# Col18a1
Organism: Rattus norvegicus (translated from human by orthology)
Identifier: A0A8I6GLR1

Regulation collected from pathway and interaction resources:
1. Gpc1 acts on Col18a1 [HPMR, HPRD; PMID 11336704]
2. Gpc4 acts on Col18a1 [Cellinker, HPRD; PMID 11336704]
3. Kdr acts on Col18a1 [HPRD, PhosphoPoint; PMID 12029087]
4. Tp53 (Cellular tumor antigen p53) activates Col18a1 [SPIKE, Wang; PMID 18431400]
5. Signalling regulators without a cited paper, each activates Col18a1: Esr1, Foxa1 [Wang]
6. Tp53 (Cellular tumor antigen p53) induces transcription of Col18a1 [DoRothEA-reviews, ExTRI, NTNU.Curated, DoRothEA confidence A; PMID 15958553, 18431400]
7. A0A0G2JSI8 regulates transcription of Col18a1 [HTRIdb; PMID 20610535]
8. A6K7B1 induces transcription of Col18a1 [TRRUST, DoRothEA confidence D; PMID 11093745]
9. Nfic induces transcription of Col18a1 [RegNetwork, TRED, TRRUST, DoRothEA confidence A; PMID 11093745]
10. Sp1 (Transcription factor Sp1) induces transcription of Col18a1 [RegNetwork, TRED, TRRUST, DoRothEA confidence A; PMID 11093745]
11. Binding partners, no direction known: A6IB94 [HPRD, SPIKE; PMID 10544250, 16713569]; Col18a1 [HINT, IntAct, Lit-BM-17; PMID 11956183, 16269408, 19631658, 20932905, 9724722]; Pcolce [IntAct, Lit-BM-17; PMID 24117177]; Tecpr1 [SPIKE; PMID 20562859]